Organism: Colwellia chukchiensis. Proteins placed by automatic annotation (unreviewed entries).

Sub-pathway: pyridoxal 5'-phosphate from pyridoxine 5'-phosphate
Step 1 of 1: pyridoxal 5'-phosphate synthase (EC 1.4.3.5). Genes: pdxH (SAMN05216262_10215, A0A1H7IQM1)
  pyridoxine 5'-phosphate + O2 = pyridoxal 5'-phosphate + H2O2 [RHEA:15149]
  pyridoxamine 5'-phosphate + O2 + H2O = pyridoxal 5'-phosphate + H2O2 + NH4(+) [RHEA:15817]

Pathway: pyridoxal 5'-phosphate salvage (cofactor metabolism) in Colwellia chukchiensis.
